Organism: Gordonia rhizosphera NBRC 16068. Proteins placed by automatic annotation (unreviewed entries).

Sub-pathway: isopentenyl diphosphate from 1-deoxy-D-xylulose 5-phosphate
Step 1 of 6: 1-deoxy-D-xylulose-5-phosphate reductoisomerase (EC 1.1.1.267). Genes: dxr (GORHZ_057_00310, K6WS21)
  2-C-methyl-D-erythritol 4-phosphate + NADP(+) = 1-deoxy-D-xylulose 5-phosphate + NADPH + H(+) [RHEA:13717]
Step 2 of 6: 2-C-methyl-D-erythritol 4-phosphate cytidylyltransferase (EC 2.7.7.60). Genes: ispD (GORHZ_213_00770, K6WHS3)
  2-C-methyl-D-erythritol 4-phosphate + CTP + H(+) = 4-CDP-2-C-methyl-D-erythritol + diphosphate [RHEA:13429]
Step 3 of 6: 4-(cytidine 5'-diphospho)-2-C-methyl-D-erythritol kinase (EC 2.7.1.148). Genes: ispE (GORHZ_016_00060, K6WP88)
  4-CDP-2-C-methyl-D-erythritol + ATP = 4-CDP-2-C-methyl-D-erythritol 2-phosphate + ADP + H(+) [RHEA:18437]
Step 4 of 6: 2-C-methyl-D-erythritol 2,4-cyclodiphosphate synthase (EC 4.6.1.12). Genes: ispF (GORHZ_213_00780, K6WMG9)
  4-CDP-2-C-methyl-D-erythritol 2-phosphate = 2-C-methyl-D-erythritol 2,4-cyclic diphosphate + CMP [RHEA:23864]
Step 5 of 6: (E)-4-hydroxy-3-methylbut-2-enyl-diphosphate synthase (flavodoxin) (EC 1.17.7.3). Genes: ispG (GORHZ_057_00330, K6W6K9)
  (2E)-4-hydroxy-3-methylbut-2-enyl diphosphate + oxidized [flavodoxin] + H2O + 2 H(+) = 2-C-methyl-D-erythritol 2,4-cyclic diphosphate + reduced [flavodoxin] [RHEA:43604]
Step 6 of 6: 4-hydroxy-3-methylbut-2-enyl diphosphate reductase (EC 1.17.7.4). Genes: ispH (GORHZ_072_00130, K6WCD3)
  isopentenyl diphosphate + 2 oxidized [2Fe-2S]-[ferredoxin] + H2O = (2E)-4-hydroxy-3-methylbut-2-enyl diphosphate + 2 reduced [2Fe-2S]-[ferredoxin] + 2 H(+) [RHEA:24488]
  dimethylallyl diphosphate + 2 oxidized [2Fe-2S]-[ferredoxin] + H2O = (2E)-4-hydroxy-3-methylbut-2-enyl diphosphate + 2 reduced [2Fe-2S]-[ferredoxin] + 2 H(+) [RHEA:24825]

Pathway: isopentenyl diphosphate biosynthesis via DXP pathway (isoprenoid biosynthesis) in Gordonia rhizosphera NBRC 16068.
